Organism: Glycine max
Source: MapMan bin assignment (PLAZA 5.0)

Genes assigned to this bin (3):
- LOC100500524 (cytochrome c oxidase subunit 5C-2)
- LOC100526898 (cytochrome c oxidase subunit 5C-2)
- LOC100804495 (cytochrome c oxidase subunit 5C)

MapMan bin: Cellular respiration > oxidative phosphorylation > cytochrome c oxidase complex > core components > component COX5c
Identifier: 2.4.5.1.5
Parent bin: Cellular respiration > oxidative phosphorylation > cytochrome c oxidase complex > core components
